Methane metabolism - Acetobacter aceti
KEGG pathway aace00680
Organism: Acetobacter aceti (Prokaryotes > Bacteria > Alphaproteobacteria > Acetobacter)
The steps and any description are KEGG's general ones. This genome's genes are matched to them by orthology.
Class: Metabolism > Energy metabolism

[Serine biosynthesis, glycerate-3P => serine (module M00020, complete in this genome)]
(1) 3-Phospho-D-glycerate => 3-Phosphonooxypyruvate. 3-Phospho-D-glycerate + NAD+ <=> 3-Phosphonooxypyruvate + NADH + H+ (R01513, EC 1.1.1.95). Catalysed by D-3-phosphoglycerate dehydrogenase / 2-oxoglutarate reductase: A0U92_14745, A0U92_06845.
(2) 3-Phosphonooxypyruvate => O-Phospho-L-serine. O-Phospho-L-serine + 2-Oxoglutarate <=> 3-Phosphonooxypyruvate + L-Glutamate (R04173, EC 2.6.1.52). Catalysed by phosphoserine aminotransferase: A0U92_08050.
(3) O-Phospho-L-serine => L-Serine. O-Phospho-L-serine + H2O <=> L-Serine + Orthophosphate (R00582, EC 3.1.3.3). Catalysed by phosphoserine phosphatase: A0U92_01360.

[Further reactions]
  Glycine => L-Serine. 5,10-Methylenetetrahydrofolate + Glycine + H2O <=> Tetrahydrofolate + L-Serine (R00945, EC 2.1.2.1). Catalysed by glycine hydroxymethyltransferase: glyA (A0U92_04580), glyA (A0U92_13705).
  2-Phospho-D-glycerate <=> Phosphoenolpyruvate. 2-Phospho-D-glycerate <=> Phosphoenolpyruvate + H2O (R00658, EC 4.2.1.11). Catalysed by enolase 1/2/3: eno (A0U92_01545).
  Phosphoenolpyruvate => Oxaloacetate. Orthophosphate + Oxaloacetate <=> H2O + Phosphoenolpyruvate + CO2 (R00345, EC 4.1.1.31). Catalysed by phosphoenolpyruvate carboxylase: A0U92_02070.
  Acetate <=> Acetyl-CoA. ATP + Acetate + CoA <=> AMP + Diphosphate + Acetyl-CoA (R00235, EC 6.2.1.1). Catalysed by acetyl-CoA synthetase: A0U92_03015, A0U92_06760.
  Glycerone phosphate <=> D-Fructose 1,6-bisphosphate. D-Fructose 1,6-bisphosphate <=> Glycerone phosphate + D-Glyceraldehyde 3-phosphate (R01068, EC 4.1.2.13). Catalysed by fructose-bisphosphate aldolase, class I: A0U92_04650.
  D-Fructose 1,6-bisphosphate => D-Fructose 6-phosphate. D-Fructose 1,6-bisphosphate + H2O <=> D-Fructose 6-phosphate + Orthophosphate (R00762, EC 3.1.3.11). Catalysed by fructose-1,6-bisphosphatase II / sedoheptulose-1,7-bisphosphatase: glpX (A0U92_07675).
  L-Serine => 5,10-Methylenetetrahydromethanopterin. L-Serine + 5,6,7,8-Tetrahydromethanopterin <=> 5,10-Methylenetetrahydromethanopterin + Glycine + H2O (R09099, EC 2.1.2.1). Catalysed by glycine hydroxymethyltransferase: glyA.
  2-Phospho-D-glycerate <=> 3-Phospho-D-glycerate (R01518, EC 5.4.2.12). Catalysed by 2,3-bisphosphoglycerate-independent phosphoglycerate mutase: A0U92_08130.
  Methylamine => Formaldehyde. Methylamine + H2O + 2 Amicyanin <=> Formaldehyde + Ammonia + 2 Reduced amicyanin + 2 H+ (R00606, EC 1.4.9.1). Catalysed by methylamine dehydrogenase light chain: A0U92_10600; methylamine dehydrogenase heavy chain: A0U92_10615.
  S-(Hydroxymethyl)glutathione => S-Formylglutathione. S-(Hydroxymethyl)glutathione + NAD+ <=> S-Formylglutathione + NADH + H+ (R06983, EC 1.1.1.284). Catalysed by S-(hydroxymethyl)glutathione dehydrogenase / alcohol dehydrogenase: A0U92_04530.
  S-Formylglutathione => Formate. S-Formylglutathione + H2O <=> Formate + Glutathione (R00527, EC 3.1.2.12). Catalysed by S-formylglutathione hydrolase: A0U92_04535.
  Methylamine => N-Methyl-L-glutamate. Methylamine + L-Glutamate <=> Ammonia + N-Methyl-L-glutamate (R01586, EC 2.1.1.21). Catalysed by methylamine---glutamate N-methyltransferase subunit A: A0U92_02385; methylamine---glutamate N-methyltransferase subunit B: A0U92_02380; methylamine---glutamate N-methyltransferase subunit C: A0U92_02375.
  N-Methyl-L-glutamate => Formaldehyde. N-Methyl-L-glutamate + Acceptor + H2O <=> L-Glutamate + Formaldehyde + Reduced acceptor (R00609, EC 1.5.99.5). Catalysed by methylglutamate dehydrogenase subunit A: A0U92_02400; methylglutamate dehydrogenase subunit B: A0U92_02405; methylglutamate dehydrogenase subunit C: A0U92_02410; methylglutamate dehydrogenase subunit D: A0U92_02415.
  Trimethylamine => Trimethylamine N-oxide. Trimethylamine + NADPH + H+ + Oxygen <=> Trimethylamine N-oxide + NADP+ + H2O (R05623, EC 1.14.13.148). Catalysed by trimethylamine monooxygenase: A0U92_02465.

[Modules complete in this genome]
  Serine biosynthesis, glycerate-3P => serine (M00020)
